A KEGG organism pathway
Organism: Lutra lutra (Eurasian river otter) (Eukaryotes > Animals > Mammals > Carnivora)
The steps and any description are KEGG's general ones. This genome's genes are matched to them by orthology.

## Interactions and regulation (reference wiring, genes placed by orthology)
* [Protein]-N(epsilon)-(carboxymethyl)lysine/[Protein]-N(epsilon)-(carboxyethyl)lysine/[Protein]-pyrraline activates OLR1 and AGER.
* AGER indirectly activates Hydrogen peroxide/Superoxide.
* AGER indirectly activates the complex of RAC1/125101158 [RAC1] + NOX1/CYBB + 125088746 [CYBA] + NCF1 + NCF2 + NCF4.
* The complex of RAC1/125101158 [RAC1] + NOX1/CYBB + 125088746 [CYBA] + NCF1 + NCF2 + NCF4 activates Hydrogen peroxide/Superoxide.
* Hydrogen peroxide/Superoxide indirectly activates SRC.
* SRC activates RAC1/125101158 [RAC1], CDC42/125094750 [CDC42]/125107993 [CDC42] and HRAS/KRAS/NRAS.
* SRC indirectly activates JAK2.
* JAK2 activates STAT3 by phosphorylation.
* HRAS/KRAS/NRAS activates MAPK1/MAPK3 and MAPK14 group (MAPK14, MAPK13, MAPK12, MAPK11, 125096321 [P38]).
* MAPK14 group indirectly activates NFKB1/RELA.
* NFKB1/RELA represses expression of NOS3 and BCL2.
* NFKB1/RELA activates SELE, SELP, ICAM1, VCAM1, 125088018 [CCL2], CXCL8, MMP10 group (MMP10, MMP9, 125078735 [MMP1], 125078737 [MMP1], 125078732 [MMP3]), FAS, IL1B, IL6 and TNF.
* MAPK1/MAPK3 indirectly activates NFKB1/RELA.
* CDC42/125094750 [CDC42]/125107993 [CDC42] activates MAP2K4/MAP2K7 and MAP2K3/MAP2K6.
* MAP2K3/MAP2K6 activates MAPK14 group by phosphorylation.
* MAP2K4/MAP2K7 activates MAPK8/MAPK10/MAPK9 by phosphorylation.
* MAPK8/MAPK10/MAPK9 activates FOS/JUN by phosphorylation.
* FOS/JUN induces expression of 125088018 [CCL2], ICAM1 and CXCL8.
* RAC1/125101158 [RAC1] activates MAP2K4/MAP2K7 and MAP2K3/MAP2K6.
* OLR1 activates ROCK2.
* OLR1 binds ARHGEF1.
* OLR1 indirectly activates MAPK8/MAPK10/MAPK9, PRKCA and the complex of RAC1/125101158 [RAC1] + NOX1/CYBB + 125088746 [CYBA] + NCF1 + NCF2 + NCF4.
* ARHGEF1 activates 125078735 [MMP1]/125078737 [MMP1] and RHOA.
* 125078735 [MMP1]/125078737 [MMP1] activates RHOA.
* RHOA activates ROCK2.
* ROCK2 inhibits NOS3 by phosphorylation.
* PRKCA indirectly activates POU2F3/POU2F1/POU2F2.
* POU2F3/POU2F1/POU2F2 induces expression of OLR1, CD40 and CD40LG.
* POU2F3/POU2F1/POU2F2 represses expression of 125105138 [CYP1A1]/125097704 [CYP2J].
* MAPK8/MAPK10/MAPK9 indirectly inhibits SOD2.
* PIK3CD group (PIK3CD, PIK3CA, PIK3CB, PIK3R2, PIK3R3, PIK3R1) activates Phosphatidylinositol-3,4,5-trisphosphate.
* Phosphatidylinositol-3,4,5-trisphosphate activates AKT3/AKT2/AKT1.
* AKT3/AKT2/AKT1 activates BCL2L1 and BCL2.
* AKT3/AKT2/AKT1 activates NOS3 by phosphorylation.
* AKT3/AKT2/AKT1 inhibits BAX/125086017 [BAX] and BAD by phosphorylation.
* HSPD1 group (HSPD1, HSPA8, HSPA2, HSPA4, HSP90AB1, HSP90AA1, HSP90B1, 125078931 [HSPA1_6_8], 125092981 [HSPA1_6_8], 125093086 [HSPA1_6_8], 125094337 [HSPA1_6_8], 125100538 [HSPA1_6_8], 125100679 [HSPA1_6_8], 125102166 [HSPA1_6_8], 125102167 [HSPA1_6_8], 125102986 [HSPA1_6_8], 125107574 [HSPA1_6_8], 125108856 [HSPA1_6_8], 125092011 [HSP90A], 125098939 [HSP90A]) activates TLR2.
* TLR2 activates the complex of MYD88 + TIRAP.
* NCF1 indirectly activates Hydrogen peroxide/Superoxide.
* LBP/125109251 [LBP] binds CD14.
* CD14 activates TLR4.
* TLR4 activates the complex of MYD88 + TIRAP and TICAM2.
* TICAM2 activates TICAM1.
* TICAM1 activates the complex of TRAF3 + MIB1/MIB2.
* The complex of TRAF3 + MIB1/MIB2 activates TANK.
* TANK activates the complex of TBK1 + IKBKE.
* The complex of TBK1 + IKBKE activates IRF7 and IRF3 by phosphorylation.
* IRF7 induces expression of IFNB1 group (IFNB1, 125082970 [IFNA], 125083068 [IFNA], 125083069 [IFNA], 125083072 [IFNA], 125083073 [IFNA], 125083074 [IFNA], 125083075 [IFNA], 125083077 [IFNA], 125083078 [IFNA], 125083082 [IFNA], 125083083 [IFNA], 125083084 [IFNA], 125083482 [IFNA], 125083790 [IFNA], 125084017 [IFNA], 125084018 [IFNA]).
* IRF3 induces expression of IFNB1 group.
* LY96 binds TLR4.
* MYD88 activates the complex of IRAK1 + TRAF6 + IRAK4.
* TRAF6 activates the complex of MAP3K7 + TAB1 + TAB2.
* MAP3K7 activates CHUK/IKBKB/IKBKG, MAP2K3/MAP2K6 and MAP2K4/MAP2K7 by phosphorylation.
* CHUK/IKBKB/IKBKG phosphorylates NFKBIA.
* NFKB1/RELA induces expression of SELE, SELP, ICAM1, VCAM1, 125088018 [CCL2], CXCL8, MMP10 group, FAS, IL1B, IL6 and TNF.
* CD36 binds LYN.
* LYN activates PTK2 and VAV2/VAV1/VAV3.
* VAV2/VAV1/VAV3 activates RAC1/125101158 [RAC1].
* RAC1/125101158 [RAC1] activates the complex of NOX1/CYBB + 125088746 [CYBA] + NCF1 + NCF2 + NCF4.
* The complex of PPARG + RXRA/RXRB/RXRG induces expression of CD36 and PPARG.
* TLR2/TLR4/TLR6 activates the complex of MYD88 + TIRAP.
* TLR2/TLR4/TLR6 indirectly activates MAPK1/MAPK3.
* MAPK1/MAPK3 indirectly activates RAP1A/RAP1B/125106325 [RAP1B].
* RAP1A/RAP1B/125106325 [RAP1B] activates RAC1/125101158 [RAC1].
* OLR1 indirectly activates the complex of NOX1/CYBB + 125088746 [CYBA] + NCF1 + NCF2 + NCF4.
* 125088746 [CYBA] activates Hydrogen peroxide/Superoxide.
* Hydrogen peroxide/Superoxide indirectly activates NFKB1/RELA.
* NFKB1/RELA induces expression of CCL5, 125087954 [CCL3]/125087955 [CCL3]/125087956 [CCL3], 125093820 [CXCL1_2_3]/125093821 [CXCL1_2_3]/125093822 [CXCL1_2_3], IL12A/IL12B, NLRP3, IL18 and OLR1.
* MYD88 activates the complex of IRAK1 + TRAF6 + IRAK4.
* Calcium cation activates CAMK2B group (CAMK2B, CAMK2G, CAMK2D, CAMK2A).
* CAMK2B group indirectly activates Hydrogen peroxide.
* TRAF6 activates the complex of MAP3K7 + TAB1 + TAB2.
* The complex of MAP3K7 + TAB1 + TAB2 activates CHUK/IKBKB/IKBKG by phosphorylation.
* NFKBIA dissociates from NFKB1/RELA.
* HSPA5 inhibits ATF6, EIF2AK3 and ERN1.
* ERN1 activates TRAF2.
* TRAF2 activates MAP3K7, MAP3K5 and XBP1.
* MAP3K5 activates MAPK8/MAPK10/MAPK9 by phosphorylation.
* MAP3K7 indirectly activates NFKB1/RELA.
* EIF2AK3 activates EIF2S1.
* EIF2S1 activates ATF4.
* ATF4 induces expression of DDIT3.
* DDIT3 induces expression of ERO1A.
* ERO1A indirectly activates ITPR1.
* NLRP3 binds 125091174 [PYCARD].
* VLDLR activates PIK3CD group.
* Phosphatidylinositol-3,4,5-trisphosphate activates PDPK1 and PLCB2 group (PLCB2, PLCB1, PLCB4, PLCB3, PLCG1).
* PLCB2 group activates D-myo-Inositol 1,4,5-trisphosphate.
* PDPK1 activates AKT3/AKT2/AKT1.
* AKT3/AKT2/AKT1 inhibits GSK3B by phosphorylation.
* GSK3B inhibits NFATC2/NFATC3 by phosphorylation.
* Calcium cation binds CALM3 group (CALM3, CALML6, CALML4, CALM1, CALM2, 125092830 [CALM], 125097532 [CALM], 125099896 [CALM], 125107709 [CALM]).
* CALM3 group activates PPP3CB group (PPP3CB, PPP3CC, PPP3CA, PPP3R2).
* PPP3CB group activates NFATC2/NFATC3 by dephosphorylation.
* TNF activates TNFRSF1A.
* TNFRSF1A indirectly activates CASP8.
* CASP8 activates BID, PLA2G12A, CASP3 and CASP7.
* FASLG activates FAS.
* FAS indirectly activates CASP8.
* OLR1 indirectly inhibits BCL2.
* OLR1 indirectly induces expression of BAX/125086017 [BAX].
* BCL2 inhibits BAX/125086017 [BAX].
* 125080891 [CYC]/125082666 [CYC]/125109865 [CYC] activates CASP9.
* 125080891 [CYC]/125082666 [CYC]/125109865 [CYC] binds APAF1.
* CASP9 activates PLA2G12A, CASP3 and CASP7.

## Genes
* PIK3CD (125096824): phosphatidylinositol 4,5-bisphosphate 3-kinase catalytic subunit delta isoform isoform X1 [K00922; EC 2.7.1.153]
* PIK3CA (125100627): phosphatidylinositol 4,5-bisphosphate 3-kinase catalytic subunit alpha isoform [K00922; EC 2.7.1.153]
* PIK3CB (125103868): phosphatidylinositol 4,5-bisphosphate 3-kinase catalytic subunit beta isoform [K00922; EC 2.7.1.153]
* PLCG1 (125109927): 1-phosphatidylinositol 4,5-bisphosphate phosphodiesterase gamma-1 isoform X1 [K01116; EC 3.1.4.11]
* 125078735: interstitial collagenase-like [K01388; EC 3.4.24.7]
* 125078737: interstitial collagenase-like [K01388; EC 3.4.24.7]
* 125078732: stromelysin-1 [K01394; EC 3.4.24.17]
* MMP10 (125078733): stromelysin-2-like [K01394; EC 3.4.24.17]
* MMP9 (125109962): matrix metalloproteinase-9 isoform X1 [K01403; EC 3.4.24.35]
* APAF1 (125106261): apoptotic protease-activating factor [K02084]
* BAD (125079150): Bcl-2-antagonist of cell death [K02158]
* 125086017: apoptosis regulator BAX-like [K02159]
* BAX (125089829): apoptosis regulator BAX [K02159]
* BCL2 (125081686): apoptosis regulator Bcl-2 isoform X1 [K02161]
* CALM3 (125089454): calmodulin-1 [K02183]
* 125092830: calmodulin-1 [K02183]
* CALML6 (125097034): calmodulin-like protein 6 [K02183]
* 125097532: calmodulin-1-like [K02183]
* 125099896: calmodulin-1-like [K02183]
* CALML4 (125104272): calmodulin-like protein 4 isoform X1 [K02183]
* CALM1 (125104293): calmodulin-1 [K02183]
* 125107709: calmodulin-like protein 3 [K02183]
* CALM2 (125109105): calmodulin-1 [K02183]
* CASP3 (125091274): caspase-3 [K02187; EC 3.4.22.56]
* NFKB1 (125093224): nuclear factor NF-kappa-B p105 subunit isoform X1 [K02580]
* PIK3R2 (125082268): phosphatidylinositol 3-kinase regulatory subunit beta [K02649]
* PIK3R3 (125097558): phosphatidylinositol 3-kinase regulatory subunit gamma [K02649]
* PIK3R1 (125099801): phosphatidylinositol 3-kinase regulatory subunit alpha isoform X1 [K02649]
* PRKCA (125087644): protein kinase C alpha type isoform X1 [K02677; EC 2.7.11.13]
* HRAS (125078621): GTPase HRas isoform X1 [K02833]
* GSK3B (125097853): glycogen synthase kinase-3 beta isoform X1 [K03083; EC 2.7.11.26]
* TNF (125103142): tumor necrosis factor isoform X1 [K03156]
* TNFRSF1A (125107758): tumor necrosis factor receptor superfamily member 1A-like isoform X1 [K03158]
* CD40 (125109530): tumor necrosis factor receptor superfamily member 5-like isoform X1 [K03160]
* CD40LG (125092458): CD40 ligand isoform X1 [K03161]
* TRAF2 (125083298): TNF receptor-associated factor 2 isoform X1 [K03173; EC 2.3.2.27]
* TRAF3 (125103668): TNF receptor-associated factor 3 [K03174]
* TRAF6 (125078866): TNF receptor-associated factor 6 [K03175; EC 2.3.2.27]
* EIF2S1 (125105209): eukaryotic translation initiation factor 2 subunit 1 [K03237]
* HSPA8 (125078422): heat shock cognate 71 kDa protein [K03283]
* 125078931: heat shock cognate 71 kDa protein-like [K03283]
* 125092981: heat shock cognate 71 kDa protein-like [K03283]
* 125093086: heat shock cognate 71 kDa protein-like [K03283]
* 125094337: heat shock cognate 71 kDa protein-like [K03283]
* 125100538: heat shock cognate 71 kDa protein [K03283]
* 125100679: heat shock cognate 71 kDa protein-like [K03283]
* 125102166: heat shock 70 kDa protein 1 [K03283]
* 125102167: heat shock 70 kDa protein 1-like [K03283]
* 125102986: heat shock cognate 71 kDa protein-like [K03283]
* 125107574: heat shock cognate 71 kDa protein-like [K03283]
* 125108856: heat shock cognate 71 kDa protein-like [K03283]
* HSPD1 (125094970): 60 kDa heat shock protein, mitochondrial [K04077; EC 5.6.1.7]
* 125092011: heat shock protein HSP 90-alpha-like [K04079]
* 125098939: heat shock protein HSP 90-alpha-like [K04079]
* HSP90AB1 (125101710): heat shock protein HSP 90-beta [K04079]
* HSP90AA1 (125104755): heat shock protein HSP 90-alpha [K04079]
* PPP3CB (125084662): LOW QUALITY PROTEIN: serine/threonine-protein phosphatase 2B catalytic subunit beta isoform-like [K04348; EC 3.1.3.16]
* PPP3CC (125092859): serine/threonine-protein phosphatase 2B catalytic subunit gamma isoform isoform X1 [K04348; EC 3.1.3.16]
* PPP3CA (125093220): serine/threonine-protein phosphatase 2B catalytic subunit alpha isoform isoform X1 [K04348; EC 3.1.3.16]
* RAP1A (125096746): Ras-related protein Rap-1A [K04353]
* MAPK1 (125081690): mitogen-activated protein kinase 1 [K04371; EC 2.7.11.24]
* MAPK3 (125090203): mitogen-activated protein kinase 3 [K04371; EC 2.7.11.24]
* ATF4 (125106338): cyclic AMP-dependent transcription factor ATF-4 [K04374]
* FOS (125105343): protein c-Fos [K04379]
* FASLG (125086282): tumor necrosis factor ligand superfamily member 6 [K04389]
* FAS (125084890): tumor necrosis factor receptor superfamily member 6-like [K04390]
* CD14 (125100878): monocyte differentiation antigen CD14-like [K04391]
* RAC1 (125090900): ras-related C3 botulinum toxin substrate 1 [K04392]
* 125101158: ras-related C3 botulinum toxin substrate 1-like [K04392]
* 125094750: cell division control protein 42 homolog [K04393]
* CDC42 (125097697): cell division control protein 42 homolog isoform X1 [K04393]
* 125107993: cell division control protein 42 homolog [K04393]
* PLA2G12A (125093276): caspase-6 isoform X1 [K04396; EC 3.4.22.59]
* CASP7 (125084583): caspase-7 [K04397; EC 3.4.22.60]
* CASP8 (125094998): caspase-8-like isoform X1 [K04398; EC 3.4.22.61]
* CASP9 (125098709): caspase-9-like isoform X1 [K04399; EC 3.4.22.62]
* TAB1 (125106336): TAK1-binding protein 1 [K04403]
* TAB2 (125101867): TAK1-binding protein 2 [K04404]
* MAP3K5 (125103005): mitogen-activated protein kinase kinase kinase 5 [K04426; EC 2.7.11.25]
* MAP3K7 (125102400): LOW QUALITY PROTEIN: mitogen-activated protein kinase kinase kinase 7-like [K04427; EC 2.7.11.25]
* MAP2K4 (125087109): LOW QUALITY PROTEIN: dual specificity mitogen-activated protein kinase kinase 4-like [K04430; EC 2.7.12.2]
* MAP2K7 (125085818): dual specificity mitogen-activated protein kinase kinase 7 isoform X1 [K04431; EC 2.7.12.2]
* MAP2K3 (125087473): dual specificity mitogen-activated protein kinase kinase 3 [K04432; EC 2.7.12.2]
* MAP2K6 (125087142): dual specificity mitogen-activated protein kinase kinase 6 isoform X1 [K04433; EC 2.7.12.2]
* MAPK8 (125084526): mitogen-activated protein kinase 8 isoform X1 [K04440; EC 2.7.11.24]
* MAPK10 (125093137): mitogen-activated protein kinase 10 isoform X1 [K04440; EC 2.7.11.24]
* MAPK9 (125099732): mitogen-activated protein kinase 9 isoform X1 [K04440; EC 2.7.11.24]
* 125096321: mitogen-activated protein kinase 13-like [K04441; EC 2.7.11.24]
* MAPK14 (125101777): mitogen-activated protein kinase 14 isoform X1 [K04441; EC 2.7.11.24]
* MAPK13 (125103018): mitogen-activated protein kinase 13 [K04441; EC 2.7.11.24]
* MAPK12 (125106184): mitogen-activated protein kinase 12 isoform X1 [K04441; EC 2.7.11.24]
* MAPK11 (125106185): mitogen-activated protein kinase 11 isoform X1 [K04441; EC 2.7.11.24]
* JAK2 (125083905): tyrosine-protein kinase JAK2 [K04447; EC 2.7.10.2]
* JUN (125098159): transcription factor Jun [K04448]
* TP53 (125087037): cellular tumor antigen p53 isoform X1 [K04451]
* DDIT3 (125106097): DNA damage-inducible transcript 3 protein [K04452]
* AKT3 (125086439): RAC-gamma serine/threonine-protein kinase isoform X1 [K04456; EC 2.7.11.1]
* AKT2 (125089561): RAC-beta serine/threonine-protein kinase isoform X1 [K04456; EC 2.7.11.1]
* AKT1 (125104283): RAC-alpha serine/threonine-protein kinase [K04456; EC 2.7.11.1]
* CHUK (125084339): LOW QUALITY PROTEIN: inhibitor of nuclear factor kappa-B kinase subunit alpha-like [K04467; EC 2.7.11.10]
* RHOA (125080203): transforming protein RhoA [K04513]
* CAMK2B (125080735): calcium/calmodulin-dependent protein kinase type II subunit beta isoform X1 [K04515; EC 2.7.11.17]
* CAMK2G (125084354): calcium/calmodulin-dependent protein kinase type II subunit gamma isoform X1 [K04515; EC 2.7.11.17]
* CAMK2D (125093303): calcium/calmodulin-dependent protein kinase type II subunit delta isoform X1 [K04515; EC 2.7.11.17]
* CAMK2A (125100120): calcium/calmodulin-dependent protein kinase type II subunit alpha isoform X1 [K04515; EC 2.7.11.17]
* IL1B (125109148): interleukin-1 beta [K04519]
* SOD2 (125102553): superoxide dismutase [Mn], mitochondrial [K04564; EC 1.15.1.1]
* BCL2L1 (125108270): bcl-2-like protein 1 [K04570]
* STAT3 (125086956): signal transducer and activator of transcription 3 isoform X1 [K04692]
* TNFSF10 (125100439): tumor necrosis factor ligand superfamily member 10-like [K04721]
* BID (125106056): BH3 interacting domain death agonist [K04726]
* MYD88 (125106441): myeloid differentiation primary response protein MyD88 [K04729]
* IRAK1 (125091300): interleukin-1 receptor-associated kinase 1-like isoform X1 [K04730; EC 2.7.11.1]
* IRAK4 (125106124): interleukin-1 receptor-associated kinase 4 [K04733; EC 2.7.11.1]
* NFKBIA (125105211): NF-kappa-B inhibitor alpha [K04734]
* RELA (125078405): transcription factor p65 isoform X1 [K04735]
* ITPR1 (125109360): inositol 1,4,5-trisphosphate receptor type 1 isoform X1 [K04958]
* 125109251: lipopolysaccharide-binding protein-like [K05399]
* LBP (125109713): lipopolysaccharide-binding protein-like [K05399]
* LY96 (125098985): lymphocyte antigen 96 [K05400]
* TIRAP (125080065): toll-interleukin 1 receptor (TIR) domain-containing adaptor protein [K05403]
* IL6 (125081177): interleukin 6 [K05405]
* IL12A (125099687): interleukin-12 subunit alpha [K05406]
* 125087954: regakine-1-like [K05408]
* 125087955: C-C motif chemokine 3 [K05408]
* 125087956: C-C motif chemokine 3-like [K05408]
* TICAM2 (125100847): TRIF-related adaptor molecule [K05409]
* TBK1 (125106807): serine/threonine-protein kinase TBK1 [K05410; EC 2.7.11.10]
* IRF3 (125088511): interferon regulatory factor 3-like isoform X1 [K05411]
* 125082970: interferon alpha [K05414]
* 125083068: interferon alpha [K05414]
* 125083069: interferon alpha [K05414]
* 125083072: interferon alpha [K05414]
* 125083073: interferon alpha [K05414]
* 125083074: interferon alpha [K05414]
* 125083075: interferon alpha [K05414]
* 125083077: interferon alpha [K05414]
* 125083078: interferon alpha [K05414]
* 125083082: interferon alpha [K05414]
* 125083083: interferon alpha [K05414]
* 125083084: interferon alpha [K05414]
* 125083482: interferon alpha [K05414]
* 125083790: interferon alpha [K05414]
* 125084017: interferon alpha [K05414]
* 125084018: interferon alpha [K05414]
* IFNB1 (125083789): interferon beta [K05415]
* IL12B (125101014): interleukin-12 subunit beta [K05425]
* IL18 (125110334): interleukin 18 [K05482]
* 125093820: C-X-C motif chemokine 1/2/3 [K05505]
* 125093821: C-X-C motif chemokine 1/2/3 [K05505]
* 125093822: C-X-C motif chemokine 1/2/3 [K05505]
* NFE2L2 (125095781): nuclear factor erythroid 2-related factor 2 isoform X1 [K05638]
* ABCA1 (125083984): phospholipid-transporting ATPase ABCA1 isoform X1 [K05641]
* ABCG1 (125093847): ATP-binding cassette sub-family G member 1 isoform X1 [K05679]
* SRC (125108930): proto-oncogene tyrosine-protein kinase Src isoform X1 [K05704; EC 2.7.10.2]
* PTK2 (125097541): focal adhesion kinase 1 isoform X1 [K05725; EC 2.7.10.2]
* VAV2 (125083191): guanine nucleotide exchange factor VAV [K05730]
* VAV1 (125086186): guanine nucleotide exchange factor VAV [K05730]
* VAV3 (125097010): guanine nucleotide exchange factor VAV [K05730]
* TICAM1 (125088060): toll-like receptor adapter molecule 1 [K05842]
* LYN (125096997): tyrosine-protein kinase Lyn isoform X1 [K05854; EC 2.7.10.2]
* PLCB2 (125105190): 1-phosphatidylinositol 4,5-bisphosphate phosphodiesterase beta-2 isoform X1 [K05858; EC 3.1.4.11]
* PLCB1 (125108695): LOW QUALITY PROTEIN: 1-phosphatidylinositol 4,5-bisphosphate phosphodiesterase beta-1-like [K05858; EC 3.1.4.11]
* PLCB4 (125108926): 1-phosphatidylinositol 4,5-bisphosphate phosphodiesterase beta-4 isoform X1 [K05858; EC 3.1.4.11]
* PLCB3 (125110237): 1-phosphatidylinositol 4,5-bisphosphate phosphodiesterase beta-3 [K05858; EC 3.1.4.11]
* CD36 (125081462): platelet glycoprotein 4 [K06259]
* PPP3R2 (125083501): calcineurin subunit B type 2 [K06268]
* PDPK1 (125090410): 3-phosphoinositide-dependent protein kinase 1 [K06276; EC 2.7.11.1]
* ICAM1 (125084958): intercellular adhesion molecule 1-like isoform X1 [K06490]
* SELE (125086398): E-selectin-like [K06494]
* SELP (125086200): P-selectin-like isoform X1 [K06496]
* VCAM1 (125098555): vascular cell adhesion protein 1 isoform X1 [K06527]
* IKBKB (125094028): inhibitor of nuclear factor kappa-B kinase subunit beta [K07209; EC 2.7.11.10]
* IKBKG (125091312): inhibitor of nuclear factor kappa-B kinase subunit gamma [K07210]
* IKBKE (125085960): inhibitor of nuclear factor kappa-B kinase subunit epsilon isoform X1 [K07211; EC 2.7.11.10]
* 125105138: cytochrome P450 1A1 [K07408; EC 1.14.14.1]
* 125097704: cytochrome P450 2J2-like [K07418; EC 1.14.14.1, 1.14.14.73, 1.14.14.74, 1.14.14.75]
* KRAS (125106241): GTPase KRas isoform X1 [K07827]
* NRAS (125098043): GTPase NRas [K07828]
* 125106325: ras-related protein Rap-1b-like protein [K07836]
* RAP1B (125107556): ras-related protein Rap-1b [K07836]
* NOX1 (125091852): NADPH oxidase 1-like isoform X1 [K08008]
* 125088746: cytochrome b-245 light chain [K08009]
* NCF2 (125086177): neutrophil cytosol factor 2 isoform X1 [K08010]
* NCF1 (125090471): neutrophil cytosol factor 1 [K08011]
* NCF4 (125107787): neutrophil cytosol factor 4 [K08012]
* RXRA (125083110): retinoic acid receptor RXR-alpha [K08524]
* RXRB (125102136): retinoic acid receptor RXR-beta isoform X1 [K08525]
* RXRG (125085901): retinoic acid receptor RXR-gamma isoform X1 [K08526]
* PPARG (125108518): peroxisome proliferator-activated receptor gamma isoform X1 [K08530]
* 125080891: cytochrome c [K08738]
* 125082666: cytochrome c [K08738]
* 125109865: cytochrome c [K08738]
* APOA1 (125079486): apolipoprotein A-I [K08757]
* APOA4 (125079485): apolipoprotein A-IV [K08760]
* OLR1 (125108000): LOW QUALITY PROTEIN: oxidized low-density lipoprotein receptor 1-like [K08763]
* ERN1 (125086988): serine/threonine-protein kinase/endoribonuclease IRE1 isoform X1 [K08852; EC 2.7.11.1, 3.1.26.-]
* EIF2AK3 (125108962): eukaryotic translation initiation factor 2-alpha kinase 3 [K08860; EC 2.7.11.1]
* XBP1 (125081642): LOW QUALITY PROTEIN: uncharacterized protein LOC125081642 [K09027]
* ATF6 (125085601): cyclic AMP-dependent transcription factor ATF-6 alpha [K09054]
* POU2F3 (125078894): POU domain, class 2, transcription factor 3 isoform X1 [K09364]
* POU2F1 (125085666): POU domain, class 2, transcription factor 1 isoform X1 [K09364]
* POU2F2 (125088669): LOW QUALITY PROTEIN: POU domain, class 2, transcription factor 2-like [K09364]
* IRF7 (125078240): interferon regulatory factor 7-like isoform X1 [K09447]
* HSP90B1 (125107935): endoplasmin [K09487]
* HSPA4 (125099774): heat shock 70 kDa protein 4 [K09489]
* HSPA5 (125083228): endoplasmic reticulum chaperone BiP [K09490; EC 5.6.1.10]
* CXCL8 (125094403): interleukin-8 [K10030]
* TLR2 (125093126): toll-like receptor 2 [K10159]
* TLR4 (125083203): toll-like receptor 4 [K10160]
* TLR6 (125093635): toll-like receptor 6 [K10169]
* MIB1 (125081841): E3 ubiquitin-protein ligase MIB1 [K10645; EC 2.3.2.27]
* MIB2 (125097022): E3 ubiquitin-protein ligase MIB2 isoform X1 [K10645; EC 2.3.2.27]
* ERO1A (125103927): ERO1-like protein alpha [K10950; EC 1.8.4.-]
* ARHGEF1 (125088803): rho guanine nucleotide exchange factor 1 isoform X1 [K12330]
* LDLR (125084611): low-density lipoprotein receptor [K12473]
* CCL5 (125087970): C-C motif chemokine 5 [K12499]
* TANK (125095469): TRAF family member-associated NF-kappa-B activator [K12650]
* 125091174: apoptosis-associated speck-like protein containing a CARD isoform X1 [K12799]
* NLRP3 (125100831): LOW QUALITY PROTEIN: NACHT, LRR and PYD domains-containing protein 3-like [K12800]
* NOS3 (125081326): nitric oxide synthase, endothelial isoform X1 [K13242; EC 1.14.13.39]
* APOB (125109111): apolipoprotein B-100-like [K14462]
* 125088018: C-C motif chemokine 2 [K14624]
* NFATC2 (125108646): LOW QUALITY PROTEIN: nuclear factor of activated T-cells, cytoplasmic 2-like [K17332]
* NFATC3 (125089105): nuclear factor of activated T-cells, cytoplasmic 3 isoform X1 [K17333]
* ROCK2 (125108362): rho-associated protein kinase 2 isoform X1 [K17388; EC 2.7.11.39]
* AGER (125102493): receptor for advanced glycosylation end products [K19722]
* VLDLR (125083149): very low-density lipoprotein receptor isoform X1 [K20053]
* CYBB (125091990): LOW QUALITY PROTEIN: cytochrome b-245 heavy chain-like [K21421; EC 1.-.-.-]
* HSPA2 (125105262): heat shock-related 70 kDa protein 2 [K26598]

The pathway described above: Lipid and atherosclerosis - Lutra lutra (Eurasian river otter)
KEGG pathway llv05417
Class: Human Diseases > Cardiovascular disease
